# K4ATD6
Organism: Solanum lycopersicum

Receptors in cell-cell communication lists:
- K4CFP9: listed by PlantPhoneDB; from orthologs